Thiamine diphosphate biosynthesis in Musa balbisiana

Class: Cofactor biosynthesis. Proteins placed by automatic annotation (unreviewed entries).

Sub-pathway: 4-methyl-5-(2-phosphoethyl)-thiazole from 5-(2-hydroxyethyl)-4-methylthiazole
Step 1 of 1: hydroxyethylthiazole kinase (EC 2.7.1.50). Genes: C4D60_Mb01t27690 (A0A4V4H7P6)
  5-(2-hydroxyethyl)-4-methylthiazole + ATP = 4-methyl-5-(2-phosphooxyethyl)-thiazole + ADP + H(+) [RHEA:24212]

Sub-pathway: thiamine diphosphate from thiamine
Step 1 of 1: thiamine diphosphokinase (EC 2.7.6.2). Genes: C4D60_Mb08t09500 (A0A4S8K2I9)
  thiamine + ATP = thiamine diphosphate + AMP + H(+) [RHEA:11576]

Sub-pathway: thiamine phosphate from 4-amino-2-methyl-5-diphosphomethylpyrimidine and 4-methyl-5-(2-phosphoethyl)-thiazole
Step 1 of 1: thiamine phosphate synthase (EC 2.5.1.3); hydroxymethylpyrimidine kinase (EC 2.7.1.49). Genes: C4D60_Mb06t13370 (A0A4S8IMQ2)
  4-methyl-5-(2-phosphooxyethyl)-thiazole + 4-amino-2-methyl-5-(diphosphooxymethyl)pyrimidine + H(+) = thiamine phosphate + diphosphate [RHEA:22328]
  2-(2-carboxy-4-methylthiazol-5-yl)ethyl phosphate + 4-amino-2-methyl-5-(diphosphooxymethyl)pyrimidine + 2 H(+) = thiamine phosphate + CO2 + diphosphate [RHEA:47848]
  2-[(2R,5Z)-2-carboxy-4-methylthiazol-5(2H)-ylidene]ethyl phosphate + 4-amino-2-methyl-5-(diphosphooxymethyl)pyrimidine + 2 H(+) = thiamine phosphate + CO2 + diphosphate [RHEA:47844]
  4-amino-5-hydroxymethyl-2-methylpyrimidine + ATP = 4-amino-2-methyl-5-(phosphooxymethyl)pyrimidine + ADP + H(+) [RHEA:23096]
